# Glutathione metabolism - Aspergillus fumigatus
KEGG pathway afm00480
Organism: Aspergillus fumigatus (Eukaryotes > Fungi > Ascomycetes > Eurotiomycetes)
Projected from a reference pathway through KEGG orthologs, so not all of it need apply to this organism.
Class: Metabolism > Metabolism of other amino acids

## Glutathione biosynthesis, glutamate => glutathione (module M00118, complete in this genome)
Step 1: L-Glutamate => gamma-L-Glutamyl-L-cysteine. ATP + L-Glutamate + L-Cysteine <=> ADP + Orthophosphate + gamma-L-Glutamyl-L-cysteine (R00894, EC 6.3.2.2). Catalysed by glutamate---cysteine ligase catalytic subunit: AFUA_3G13900; glutamate---cysteine ligase regulatory subunit: AFUA_3G14280.
Step 2: gamma-L-Glutamyl-L-cysteine => Glutathione. ATP + gamma-L-Glutamyl-L-cysteine + Glycine <=> ADP + Orthophosphate + Glutathione (R00497, EC 6.3.2.3). Catalysed by glutathione synthase: AFUA_5G06610.

## Further reactions
  5-Oxoproline => L-Glutamate. ATP + 5-Oxoproline + 2 H2O <=> ADP + Orthophosphate + L-Glutamate (R00251, EC 3.5.2.9). Catalysed by 5-oxoprolinase (ATP-hydrolysing): AFUA_6G14330.
  NADPH + Glutathione disulfide => NADP+ + Glutathione. 2 Glutathione + NADP+ <=> Glutathione disulfide + NADPH + H+ (R00115, EC 1.8.1.7). Catalysed by glutathione reductase (NADPH): AFUA_1G15960.
  Glutathione => Cys-Gly + L-Glutamate. Glutathione + H2O <=> Cys-Gly + L-Glutamate (R00494, EC 3.4.19.13). Catalysed by gamma-glutamyltranspeptidase / glutathione hydrolase: AFUA_4G13580, AFUA_7G04760.
  Cys-Gly => Glycine + L-Cysteine. Cys-Gly + H2O <=> L-Cysteine + Glycine (R00899, EC 3.4.13.-). Catalysed by Cys-Gly metallodipeptidase DUG1: AFUA_3G05450.
  Glutathione + L-Amino acid => (5-L-Glutamyl)-L-amino acid + Cys-Gly. Glutathione + L-Amino acid <=> Cys-Gly + (5-L-Glutamyl)-L-amino acid (R01262, EC 2.3.2.2). Catalysed by gamma-glutamyltranspeptidase / glutathione hydrolase: AFUA_4G13580, AFUA_7G04760.
  RX + Glutathione => R-S-Glutathione. RX + Glutathione <=> Halide + R-S-Glutathione (R03522, EC 2.5.1.18). Catalysed by glutathione S-transferase: AFUA_1G01370, AFUA_1G17010, AFUA_2G00590, AFUA_2G08370, AFUA_2G17300, AFUA_3G10830, AFUA_4G11770, AFUA_4G14100, AFUA_4G14530, AFUA_6G00760, AFUA_6G03390, AFUA_7G05500, AFUA_8G02500.
  R-S-Glutathione => R-S-Cysteinylglycine + L-Glutamate. R-S-Glutathione + H2O <=> R-S-Cysteinylglycine + L-Glutamate (R03916, EC 2.3.2.2). Catalysed by gamma-glutamyltranspeptidase / glutathione hydrolase: AFUA_4G13580, AFUA_7G04760.
  R-S-Cysteinylglycine => S-Substituted L-cysteine + Glycine. R-S-Cysteinylglycine + H2O <=> S-Substituted L-cysteine + Glycine (R04951, EC 3.4.13.-). Catalysed by Cys-Gly metallodipeptidase DUG1: AFUA_3G05450.
  Glutathione <=> Cys-Gly + 5-Oxoproline (R11861, EC 4.3.2.7). Catalysed by glutathione-specific gamma-glutamylcyclotransferase: AFUA_3G08560.
  Glutathione => Glutathione disulfide. 2 Glutathione + ROOH <=> Glutathione disulfide + H2O + ROH (R12578, EC 1.11.1.27). Catalysed by glutaredoxin/glutathione-dependent peroxiredoxin: AFUA_4G08580, AFUA_8G07130.
  Tryparedoxin => Tryparedoxin disulfide. 2'-Deoxyribonucleoside diphosphate + Tryparedoxin disulfide + H2O <=> Ribonucleoside diphosphate + Tryparedoxin (R08363, EC 1.17.4.1). Catalysed by ribonucleoside-diphosphate reductase subunit M1: AFUA_4G06690; ribonucleoside-diphosphate reductase subunit M2: AFUA_5G12350.
  Trypanothione => Trypanothione disulfide. 2'-Deoxyribonucleoside diphosphate + Trypanothione disulfide + H2O <=> Ribonucleoside diphosphate + Trypanothione (R08364, EC 1.17.4.1). Catalysed by ribonucleoside-diphosphate reductase subunit M1: AFUA_4G06690; ribonucleoside-diphosphate reductase subunit M2: AFUA_5G12350.
  NADP+ => NADPH. Isocitrate + NADP+ <=> 2-Oxoglutarate + CO2 + NADPH + H+ (R00267, EC 1.1.1.42). Catalysed by isocitrate dehydrogenase: AFUA_3G08660.
  NADP+ => NADPH. 6-Phospho-D-gluconate + NADP+ <=> D-Ribulose 5-phosphate + CO2 + NADPH + H+ (R01528, EC 1.1.1.44). Catalysed by 6-phosphogluconate dehydrogenase: AFUA_6G08050, AFUA_6G08730.
  NADP+ => NADPH. beta-D-Glucose 6-phosphate + NADP+ <=> D-Glucono-1,5-lactone 6-phosphate + NADPH + H+ (R02736, EC 1.1.1.363, 1.1.1.49). Catalysed by glucose-6-phosphate 1-dehydrogenase: AFUA_3G08470.
  L-Ornithine => Putrescine. L-Ornithine <=> Putrescine + CO2 (R00670, EC 4.1.1.17). Catalysed by ornithine decarboxylase: AFUA_4G08010, AFUA_7G08450, AFUA_8G06540.
  Putrescine => Spermidine. S-Adenosylmethioninamine + Putrescine <=> 5'-Methylthioadenosine + Spermidine (R01920, EC 2.5.1.16). Catalysed by spermidine synthase: AFUA_1G13490.
  Cadaverine => Aminopropylcadaverine. S-Adenosylmethioninamine + Cadaverine <=> 5'-Methylthioadenosine + Aminopropylcadaverine (R08359, EC 2.5.1.16). Catalysed by spermidine synthase: AFUA_1G13490.

## Modules complete in this genome
  Glutathione biosynthesis, glutamate => glutathione (M00118)
